EMBL GEMs Aquiflexum balticum DSM 16537: Fatty Acid Metabolism
Organism: Aquiflexum balticum DSM 16537
4 reactions.
The model file names no subsystems; reactions are grouped by the subsystem or pathway that their identifiers have in BiGG, VMH, KEGG or MetaCyc, so a group may be only a fragment of its pathway.

- H2O + Phosphatidylethanolamine (dihexadecanoyl, n-C16:0) -> 2-Acyl-sn-glycero-3-phosphoethanolamine (n-C16:0) + H+ + Hexadecanoate (n-C16:0) in the cytosol. PLIPA1E160 (EC 3.1.1.32), no gene assigned.
- H2O + Phosphatidylethanolamine (dioctadecanoyl, n-C18:0) -> 2-Acyl-sn-glycero-3-phosphoethanolamine (n-C18:0) + H+ + Octadecanoate (n-C18:0) in the cytosol. PLIPA1E180 (EC 3.1.1.32), no gene assigned.
- ATP + 9 CoA + 8 FAD + 8 H2O + 8 NAD+ + Octadecanoate (n-C18:0) -> 9 Acetyl-CoA + AMP + 8 FADH2 + 8 H+ + 8 NADH + Diphosphate in the cytosol. Fatty acid oxidation (octadecanoate), no gene assigned.
- 3 H+ + Malonyl-CoA + 2 NADPH + Octadecanoate (n-C18:0) -> CO2 + CoA + H2O + 2 NADP+ + Arachidic acid in the cytosol. FAS200, no gene assigned.